Cell cycle organisation > cytokinesis > phragmoplast microtubule organization > phragmoplast integrity regulator (Kinesin-12)
Tripterygium wilfordii, MapMan bin assignment (PLAZA 5.0)

Identifier: 13.4.3.7
Parent bin: Cell cycle organisation > cytokinesis > phragmoplast microtubule organization

Genes assigned to this bin (4):
- TWI73G0460
- TWI75G1145
- TWI79G0871
- TWI79G1662
